EMBL GEMs Leeuwenhoekiella marinoflava DSM 3653: genome-scale metabolic model of Leeuwenhoekiella marinoflava DSM 3653
Built automatically with CarveMe from the RefSeq genome (Machado et al. 2018, PMID 30192979).

The model has 1559 reactions, 1133 metabolites and 680 genes. Metabolites by compartment: cytosol 812, periplasm 164, extracellular space 157.
The model file names no subsystems; reactions are grouped by the subsystem or pathway that their identifiers have in BiGG, VMH, KEGG or MetaCyc, so a group may be only a fragment of its pathway.

Subsystems (reactions, genes):
- Exchange and demand reactions: 158, 0
- Cofactor and Prosthetic Group Biosynthesis: 123, 98
- Cell Envelope Biosynthesis: 109, 38
- Glycerophospholipid metabolism: 94, 11
- Nucleotide Salvage Pathway: 91, 42
- Transport, Inner Membrane: 84, 33
- Alternate Carbon Metabolism: 79, 69
- Transport, Outer Membrane Porin: 64, 4
- Transport: 56, 34
- Lipopolysaccharide Biosynthesis / Recycling: 47, 23
- Inorganic Ion Transport and Metabolism: 43, 22
- Membrane Lipid Metabolism: 42, 23
- Transport, extracellular: 34, 24
- Murein Recycling: 29, 14
- Arginine and proline metabolism: 29, 27
- Transport, Outer Membrane: 24, 10
- Reactions with no subsystem: 23, 16
- Purine and Pyrimidine Biosynthesis: 22, 20
- Glycolysis / Gluconeogenesis: 22, 30
- Methionine Metabolism: 19, 15
- Tyrosine, Tryptophan, and Phenylalanine Metabolism: 19, 20
- Valine, leucine, and isoleucine metabolism: 17, 12
- Lysine metabolism: 16, 9
- Oxidative Phosphorylation: 16, 16
- Folate Metabolism: 15, 11
- Cysteine Metabolism: 13, 21
- Threonine and Lysine Metabolism: 13, 14
- Citric Acid Cycle: 11, 14
- Histidine metabolism: 11, 10
- Pentose phosphate pathway: 11, 11
- Nitrogen metabolism: 9, 7
- Amino acids and related molecules: 9, 6
- Glycine and Serine Metabolism: 8, 10
- Murein Biosynthesis: 8, 5
- 4 hydroxyphenylacetate catabolism: 7, 3
- Lipids: 7, 7
- Alanine and Aspartate Metabolism: 7, 9
- Pyruvate metabolism: 6, 4
- Vitamins and Cofactor Biosynthesis: 6, 4
- Xylan Metabolism: 6, 4
- Glutamate metabolism: 6, 9
- NAD Metabolism: 6, 5
- Tyrosine metabolism: 5, 3
- Carbohydrates and related molecules: 5, 5
- Valine, leucine and isoleucine degradation: 5, 2
- Anaplerotic Reactions: 5, 7
- Nucleotide Metabolism: 4, 4
- Amino Acid Metabolism: 4, 3
- Methylglyoxal Metabolism: 4, 5
- Starch and sucrose metabolism: 4, 4
- Pyrimidine metabolism: 4, 3
- Aromatic Compounds Degradation, B Ketoadipate pathway: 4, 1
- Central Metabolism: 4, 7
- Riboflavin metabolism: 3, 3
- Butanoate metabolism: 3, 3
- Nucleotides and nucleic acids: 3, 2
- Folate biosynthesis: 3, 1
- Sterol Biosynthesis: 3, 1
- Glycine, serine, alanine, and threonine metabolism: 3, 2
- Glyoxylate Metabolism: 3, 2
- Fatty Acid Degradation: 2, 3
- Nucleotides: 2, 3
- TCA cycle: 2, 3
- Glycerolipid metabolism: 2, 3
- Redox Metabolism: 2, 3
- Membrane bioenergetics: 2, 1
- Purine metabolism: 2, 2
- Other Amino Acid Metabolism: 2, 2
- Polyprenyl Metabolism: 2, 1
- Glucan Metabolism: 2, 2
- Glyoxylate and dicarboxylate metabolism: 2, 2
- Glutathione metabolism: 2, 1
- Laminarine Metabolism: 2, 2
- Biomass and maintenance functions: 2, 3
- Gluconeogenesis: 2, 1
- Respiration: 2, 2
- Ubiquinone and other terpenoid-quinone biosynthesis: 1, 1
- Pentose and glucuronate interconversions: 1, 1
- Aminosugars metabolism: 1, 0
- Coenzymes and prosthetic groups: 1, 1
- IMP Biosynthesis: 1, 2
- Starch metabolism: 1, 1
- Phenylalanine, tyrosine and tryptophan biosynthesis: 1, 2
- Transport, ABC system: 1, 0
- Alternate Carbon and Nitrogen source, Amines and Polyamines Metabolism: 1, 1
- UTP/CTP de novo Synthesis: 1, 1
- Tetrahydrobiopterin: 1, 1
- Fatty acid activation: 1, 1
- Energy Metabolism: 1, 0
- Photosynthesis: 1, 0
- Galactose metabolism: 1, 1
- Glycine, serine and threonine metabolism: 1, 1
- One carbon pool by folate: 1, 2
- Membrane Metabolism: 1, 0
- Glycogen Metabolism: 1, 1
- Terpenoid backbone biosynthesis: 1, 1
- Fatty acid synthesis: 1, 2
- Fatty acid elongation: 1, 2
- Respiratory chain: 1, 1
- 1 2 Propanediol Catabolism: 1, 0
- Nicotinate and nicotinamide metabolism: 1, 1
- Other: 1, 0
- Nitrite metabolism: 1, 1
- Homogentisate Pathway: 1, 1
- Vitamin B6 metabolism: 1, 1
- Pyridoxine Metabolism: 1, 1
- Fructose and mannose metabolism: 1, 0
- Secondary transporters: 1, 1
- SUCC transport: 1, 1
- Sulfur metabolism: 1, 2
- Lipopolysaccharide biosynthesis: 1, 1
- Cofactor and Prosthetic Group Metabolism: 1, 3
- Thiamine metabolism: 1, 1
- Tryptophan metabolism: 1, 1
- Aminosugar metabolism: 1, 2

Biomass reaction Biomass reaction: 0.000215957 10-Formyltetrahydrofolate + 0.497466 L-Alanine + 0.000215957 S-Adenosyl-L-methionine + 0.286451 L-Arginine + 0.233442 L-Asparagine + 0.233442 L-Aspartate + 52.4155 ATP + 0.00504062 Calcium + 0.00504062 Chloride + 0.000557809 Coenzyme A + 9.68419e-05 Co2+ + 0.129292 CTP + 0.000686609 Cu2+ + 0.0886878 L-Cysteine + 0.0253397 DATP + 0.0261638 DCTP + 0.0261638 DGTP + 0.0253397 DTTP + 0.000215957 Flavin adenine dinucleotide oxidized + 0.00650293 Fe2+ + 0.00756142 Fe3+ + 0.254849 L-Glutamine + 0.254849 L-Glutamate + 0.59329 Glycine + 0.208303 GTP + 47.0666 H2O + 0.0917461 L-Histidine + 0.281354 L-Isoleucine + 0.189029 Potassium + 0.436303 L-Leucine + 0.332324 L-Lysine + 0.148832 L-Methionine + 0.00840103 Magnesium + 0.000215957 5,10-Methylenetetrahydrofolate + 0.000669178 Mn2+ + 9.68419e-05 Menaquinol 8 + 0.00177318 Nicotinamide adenine dinucleotide + 0.000432883 Nicotinamide adenine dinucleotide phosphate + 0.179414 L-Phenylalanine + 0.214074 L-Proline + 0.000215957 Pyridoxal 5'-phosphate + 0.000215957 Riboflavin + 0.208977 L-Serine + 0.004201 Sulfate + 0.000215957 5,6,7,8-Tetrahydrofolate + 0.000215957 Thiamine diphosphate + 0.245675 L-Threonine + 0.0550478 L-Tryptophan + 0.133541 L-Tyrosine + 0.0968419 Undecaprenyl-diphospho-N-acetylmuramoyl-(N-acetylglucosamine)-L-ala-D-glu-meso-2,6-diaminopimeloyl-D-ala-D-ala + 0.139553 UTP + 0.409798 L-Valine + 0.000330231 Zinc => 52.2462 ADP + 52.2462 H+ + 52.242 Phosphate + 0.749462 Diphosphate